Cellular respiration > tricarboxylic acid cycle > succinyl-CoA ligase heterodimer > subunit beta
Vanilla planifolia, MapMan bin assignment (PLAZA 5.0)

Identifier: 2.3.5.2
Parent bin: Cellular respiration > tricarboxylic acid cycle > succinyl-CoA ligase heterodimer

Genes assigned to this bin (1):
- HPP92_008549
